L-tryptophan biosynthesis in Arenibacter palladensis

Class: Amino-acid biosynthesis. Proteins placed by automatic annotation (unreviewed entries).

Sub-pathway: L-tryptophan from chorismate
Step 2 of 5: anthranilate phosphoribosyltransferase (EC 2.4.2.18). Genes: trpD (SAMN03080594_10640, A0A1M5DD17)
  N-(5-phospho-beta-D-ribosyl)anthranilate + diphosphate = 5-phospho-alpha-D-ribose 1-diphosphate + anthranilate [RHEA:11768]
Step 3 of 5: phosphoribosylanthranilate isomerase (EC 5.3.1.24). Genes: trpF (SAMN03080594_10642, A0A1M5DDS6)
  N-(5-phospho-beta-D-ribosyl)anthranilate = 1-(2-carboxyphenylamino)-1-deoxy-D-ribulose 5-phosphate [RHEA:21540]
Step 4 of 5: indole-3-glycerol-phosphate synthase (EC 4.1.1.48). Genes: trpC (SAMN03080594_10641, A0A1M5DD10)
  1-(2-carboxyphenylamino)-1-deoxy-D-ribulose 5-phosphate + H(+) = (1S,2R)-1-C-(indol-3-yl)glycerol 3-phosphate + CO2 + H2O [RHEA:23476]
Step 5 of 5: tryptophan synthase (EC 4.2.1.20). Genes: trpB (SAMN03080594_102784, A0A1M4ZCT0), trpB (SAMN03080594_10643, A0A1M5DDE7), trpA (SAMN03080594_10644, A0A1M5DED9)
  (1S,2R)-1-C-(indol-3-yl)glycerol 3-phosphate + L-serine = D-glyceraldehyde 3-phosphate + L-tryptophan + H2O [RHEA:10532]
